# SQSTM1
Organism: Homo sapiens

Predicted complexes listed under this subunit:
SQSTM1, TMEM160 [hu.MAP]
NIPSNAP2, SQSTM1 [hu.MAP3]
NIPSNAP2, SQSTM1, NIPSNAP1 [hu.MAP3]